One subsystem of EMBL GEMs Bacillus eiseniae FJAT 2352, a genome-scale metabolic model of Bacillus eiseniae FJAT 2352: 3 reactions and 1 gene.
The model file names no subsystems; reactions are grouped by the subsystem or pathway that their identifiers have in BiGG, VMH, KEGG or MetaCyc, so a group may be only a fragment of its pathway.

1. Galactose 1 phosphate uridylyltransferase, EC 2.7.7.64
   Alpha-D-Galactose 1-phosphate + H+ + UTP <=> Diphosphate + UDPgalactose  (cytosol)
   Genes: WP_066190379.1

2. Beta-glucuronidase (tryptophanyl)
   H2O + Tryptophanyl-beta-D-glucuronide => D-Glucuronate + H+ + L-Tryptophan  (cytosol)

3. Glucuronosyltransferase (tryptophanyl)
   L-Tryptophan + UDP-D-glucuronate <=> UDP + Tryptophanyl-beta-D-glucuronide  (cytosol)

Subsystem: Galactose metabolism